A KEGG organism pathway
Organism: Trematomus bernacchii (emerald rockcod) (Eukaryotes > Animals > Fishes > other Teleostei)
The steps and any description are KEGG's general ones. This genome's genes are matched to them by orthology.

## Reaction sequence 1
1) Dolichyl phosphate => N-Acetyl-D-glucosaminyldiphosphodolichol. UDP-N-acetyl-alpha-D-glucosamine + Dolichyl phosphate <=> UMP + N-Acetyl-D-glucosaminyldiphosphodolichol (R05969, EC 2.7.8.15). Catalysed by UDP-N-acetylglucosamine--dolichyl-phosphate N-acetylglucosaminephosphotransferase: dpagt1 (117490590).
2) N-Acetyl-D-glucosaminyldiphosphodolichol => N,N'-Chitobiosyldiphosphodolichol. UDP-N-acetyl-D-glucosamine + N-Acetyl-D-glucosaminyldiphosphodolichol <=> UDP + N,N'-Chitobiosyldiphosphodolichol (R05970, EC 2.4.1.141). Catalysed by beta-1,4-N-acetylglucosaminyltransferase: zgc:92907 (117488588), alg13 (117499314); beta-1,4-N-acetylglucosaminyltransferase: alg14 (117495866).
3) N,N'-Chitobiosyldiphosphodolichol => (GlcNAc)2 (Man)1 (PP-Dol)1. GDP-D-mannose + N,N'-Chitobiosyldiphosphodolichol <=> GDP + G00003 (R05972, EC 2.4.1.142). Catalysed by beta-1,4-mannosyltransferase: alg1 (117493611).
4) (GlcNAc)2 (Man)1 (PP-Dol)1 => (GlcNAc)2 (Man)2 (PP-Dol)1. GDP-D-mannose + G00003 <=> GDP + G00004 (R05973, EC 2.4.1.132). Catalysed by alpha-1,3/alpha-1,6-mannosyltransferase: alg2 (117480177).
5) (GlcNAc)2 (Man)2 (PP-Dol)1 => (GlcNAc)2 (Man)3 (PP-Dol)1. GDP-D-mannose + G00004 <=> GDP + G00005 (R06238, EC 2.4.1.257). Catalysed by alpha-1,3/alpha-1,6-mannosyltransferase: alg2.
6) (GlcNAc)2 (Man)3 (PP-Dol)1 => (GlcNAc)2 (Man)4 (PP-Dol)1. G00005 + GDP-D-mannose <=> G10526 + GDP (R06127, EC 2.4.1.131). Catalysed by alpha-1,2-mannosyltransferase: alg11 (117499016).
7) (GlcNAc)2 (Man)4 (PP-Dol)1 => (GlcNAc)2 (Man)5 (PP-Dol)1. G10526 + GDP-D-mannose <=> G00006 + GDP (R06128, EC 2.4.1.131). Catalysed by alpha-1,2-mannosyltransferase: alg11.
8) (GlcNAc)2 (Man)5 (PP-Dol)1 => (GlcNAc)2 (Man)6 (PP-Dol)1. Dolichyl phosphate D-mannose + G00006 <=> Dolichyl phosphate + G10595 (R06258, EC 2.4.1.258). Catalysed by alpha-1,3-mannosyltransferase: alg3 (117488578).
9) (GlcNAc)2 (Man)6 (PP-Dol)1 => (GlcNAc)2 (Man)7 (PP-Dol)1. Dolichyl phosphate D-mannose + G10595 <=> Dolichyl phosphate + G10596 (R06259, EC 2.4.1.259). Catalysed by alpha-1,2-mannosyltransferase: alg9 (117490329).
10) (GlcNAc)2 (Man)7 (PP-Dol)1 => (GlcNAc)2 (Man)8 (PP-Dol)1. Dolichyl phosphate D-mannose + G10596 <=> Dolichyl phosphate + G10597 (R06260, EC 2.4.1.260). Catalysed by alpha-1,6-mannosyltransferase: alg12 (117483081).
11) (GlcNAc)2 (Man)8 (PP-Dol)1 => (GlcNAc)2 (Man)9 (PP-Dol)1. Dolichyl phosphate D-mannose + G10597 <=> Dolichyl phosphate + G00007 (R06261, EC 2.4.1.261). Catalysed by alpha-1,2-mannosyltransferase: alg9.
12) From the substrate of step 1: Dolichyl phosphate => Dolichyl beta-D-glucosyl phosphate. UDP-glucose + Dolichyl phosphate <=> UDP + Dolichyl beta-D-glucosyl phosphate (R01005, EC 2.4.1.117). Catalysed by dolichyl-phosphate beta-glucosyltransferase: alg5 (117490723).
13) Dolichyl beta-D-glucosyl phosphate + (GlcNAc)2 (Man)9 (PP-Dol)1 => (Glc)1 (GlcNAc)2 (Man)9 (PP-Dol)1. Dolichyl D-glucosyl phosphate + G00007 <=> Dolichyl phosphate + G10598 (R06262, EC 2.4.1.267). Catalysed by alpha-1,3-glucosyltransferase: alg6 (117495984).
14) (Glc)1 (GlcNAc)2 (Man)9 (PP-Dol)1 => (Glc)2 (GlcNAc)2 (Man)9 (PP-Dol)1. Dolichyl D-glucosyl phosphate + G10598 <=> Dolichyl phosphate + G10599 (R06263, EC 2.4.1.265). Catalysed by alpha-1,3-glucosyltransferase: alg8 (117488218).
15) (Glc)2 (GlcNAc)2 (Man)9 (PP-Dol)1 => (Glc)3 (GlcNAc)2 (Man)9 (PP-Dol)1. Dolichyl D-glucosyl phosphate + G10599 <=> Dolichyl phosphate + G00008 (R06264, EC 2.4.1.256). Catalysed by alpha-1,2-glucosyltransferase: alg10 (117483280).

## Reaction sequence 2
1) (GlcNAc)3 (Man)5 (Asn)1 => (GlcNAc)3 (Man)3 (Asn)1. G00013 + 2 H2O <=> G00014 + 2 alpha-D-Mannose (R05984, EC 3.2.1.114). Catalysed by alpha-mannosidase II: 117475808, man2a2 (117491582), 117491941.
2) (GlcNAc)3 (Man)3 (Asn)1 => (GlcNAc)4 (Man)3 (Asn)1. UDP-N-acetyl-D-glucosamine + G00014 <=> UDP + G00015 (R05985, EC 2.4.1.143). Catalysed by alpha-1,6-mannosyl-glycoprotein beta-1,2-N-acetylglucosaminyltransferase: si:ch73-91k6.2 (117498421), mgat2 (117498480).
3) (GlcNAc)4 (Man)3 (Asn)1 => (GlcNAc)5 (Man)3 (Asn)1. UDP-N-acetyl-D-glucosamine + G00015 <=> UDP + G00019 (R05986, EC 2.4.1.144). Catalysed by beta-1,4-mannosyl-glycoprotein beta-1,4-N-acetylglucosaminyltransferase: mgat3b (117496519).
4) From the product of step 2: (GlcNAc)4 (Man)3 (Asn)1 => (GlcNAc)5 (Man)3 (Asn)1. UDP-N-acetyl-D-glucosamine + G00015 <=> UDP + G00020 (R05987, EC 2.4.1.145). Catalysed by alpha-1,3-mannosylglycoprotein beta-1,4-N-acetylglucosaminyltransferase A/B: 117470861, 117474444, mgat4a (117481308), mgat4b (117482574).
5) (GlcNAc)5 (Man)3 (Asn)1 => (GlcNAc)6 (Man)3 (Asn)1. UDP-N-acetyl-D-glucosamine + G00020 <=> UDP + G00021 (R05991, EC 2.4.1.155). Catalysed by alpha-1,3(6)-mannosylglycoprotein beta-1,6-N-acetyl-glucosaminyltransferase: 117485591, mgat5 (117498890); mannosyl alpha-1,6-glycoprotein beta-1,6-N-acetyl-glucosaminyltransferase, isozyme B: 117481586, mgat5b (117492238).
6) (GlcNAc)6 (Man)3 (Asn)1 => (GlcNAc)7 (Man)3 (Asn)1. UDP-N-acetyl-D-glucosamine + G00021 <=> UDP + G00022 (R05992, EC 2.4.1.201). Catalysed by alpha-1,3-mannosylglycoprotein beta-1,4-N-acetylglucosaminyltransferase C: 117491125, mgat4c (117497217), 117497292.
7) From the product of step 2: (GlcNAc)4 (Man)3 (Asn)1 => Core fucose. GDP-L-fucose + G00015 <=> GDP + Core fucose (R05988, EC 2.4.1.68). Catalysed by glycoprotein 6-alpha-L-fucosyltransferase: fut8b (117486979).
8) Core fucose => (Gal)2 (GlcNAc)4 (LFuc)1 (Man)3 (Asn)1. 2 UDP-D-galactose + Core fucose <=> 2 UDP + G00017 (R05989, EC 2.4.1.38). Catalysed by beta-1,4-galactosyltransferase 1: 117482566, b4galt1l (117482567), 117484079; beta-1,4-galactosyltransferase 2: b4galt2 (117488361); beta-1,4-galactosyltransferase 3: b4galt3 (117493967), 117500538, 117500540, 117500561.
9) (Gal)2 (GlcNAc)4 (LFuc)1 (Man)3 (Asn)1 => DS 3. 2 CMP-N-acetylneuraminate + G00017 <=> 2 CMP + DS 3 (R05990, EC 2.4.3.1). Catalysed by beta-galactoside alpha-2,6-sialyltransferase (sialyltransferase 1): st6gal1 (117490544).

## Reaction sequence 3
1) (Glc)3 (GlcNAc)2 (Man)9 (Asn)1 => (Glc)2 (GlcNAc)2 (Man)9 (Asn)1. H2O + G00009 <=> beta-D-Glucose + G00171 (R05979, EC 3.2.1.106). Catalysed by mannosyl-oligosaccharide glucosidase: mogs (117482144).
2) (Glc)2 (GlcNAc)2 (Man)9 (Asn)1 => (Glc)1 (GlcNAc)2 (Man)9 (Asn)1. H2O + G00171 <=> D-Glucose + G00010 (R05980, EC 3.2.1.207). Catalysed by mannosyl-oligosaccharide alpha-1,3-glucosidase: ganab (117488142).
3) (Glc)1 (GlcNAc)2 (Man)9 (Asn)1 => (GlcNAc)2 (Man)9 (Asn)1. H2O + G00010 <=> D-Glucose + G00011 (R05981, EC 3.2.1.207). Catalysed by mannosyl-oligosaccharide alpha-1,3-glucosidase: ganab.
4) (GlcNAc)2 (Man)9 (Asn)1 => (GlcNAc)2 (Man)8 (Asn)1. H2O + G00011 <=> D-Mannose + G10694 (R06722, EC 3.2.1.209). Catalysed by endoplasmic reticulum Man9GlcNAc2 1,2-alpha-mannosidase: man1b1b (117472485), man1b1a (117478935).
5) (GlcNAc)2 (Man)8 (Asn)1 => (GlcNAc)2 (Man)5 (Asn)1. G10694 + 3 H2O <=> G00012 + 3 D-Mannose (R12479, EC 3.2.1.113). Catalysed by mannosyl-oligosaccharide alpha-1,2-mannosidase: 117486858, man1a1 (117486989), man1a2 (117495845), 117500575.

## Further reactions
  (Glc)3 (GlcNAc)2 (Man)9 (PP-Dol)1 + Protein asparagine => Dolichyl diphosphate + (Glc)3 (GlcNAc)2 (Man)9 (Asn)1. Protein asparagine + G00008 <=> Dolichyl diphosphate + G00009 (R05976, EC 2.4.99.18). Catalysed by dolichyl-diphosphooligosaccharide---protein glycosyltransferase subunit 4: ost4 (117498326); dolichyl-diphosphooligosaccharide---protein glycosyltransferase: 117470780, stt3a (117472138), 117477539; dolichyl-diphosphooligosaccharide---protein glycosyltransferase subunit 1 (ribophorin I): rpn1 (117475474); dolichyl-diphosphooligosaccharide---protein glycosyltransferase subunit 2 (ribophorin II): rpn2 (117475519); dolichyl-diphosphooligosaccharide---protein glycosyltransferase subunit DAD1/OST2: dad1 (117488456); dolichyl-diphosphooligosaccharide---protein glycosyltransferase subunit DDOST/WBP1: ddost (117494203); dolichyl-diphosphooligosaccharide---protein glycosyltransferase subunit MAGT1/TUSC3: tusc3 (117474758), 117485670; oligosaccharyltransferase complex subunit OSTC: ostc (117487948); transmembrane protein 258: tmem258 (117491964); dolichyl-diphosphooligosaccharide--protein glycosyltransferase subunit KCP2: krtcap2 (117480055).
  Dolichol => Dolichyl phosphate. CTP + Dolichol <=> CDP + Dolichyl phosphate (R01018, EC 2.7.1.108). Catalysed by dolichol kinase: dolk (117476618).
  GDP-mannose + Dolichyl phosphate => Dolichyl phosphate D-mannose. GDP-mannose + Dolichyl phosphate <=> GDP + Dolichyl phosphate D-mannose (R01009, EC 2.4.1.83). Catalysed by dolichol-phosphate mannosyltransferase: dpm1 (117494528); dolichol phosphate-mannose biosynthesis regulatory protein: dpm2 (117484666); dolichol-phosphate mannosyltransferase subunit 3: dpm3 (117478386).
  (GlcNAc)2 (Man)5 (Asn)1 => (GlcNAc)3 (Man)5 (Asn)1. UDP-N-acetyl-D-glucosamine + G00012 <=> UDP + G00013 (R05983, EC 2.4.1.101). Catalysed by alpha-1,3-mannosyl-glycoprotein beta-1,2-N-acetylglucosaminyltransferase: mgat1a (117468572), mgat1b (117477967).
  Dolichyl diphosphate => Dolichyl phosphate. Dolichyl diphosphate + H2O <=> Dolichyl phosphate + Orthophosphate (R01004, EC 3.6.1.43). Catalysed by dolichyldiphosphatase: dolpp1 (117476434).
  Polyprenol => Dolichol. Dolichol + NADP+ <=> Polyprenol + NADPH + H+ (R12299, EC 1.3.1.94). Catalysed by 3-oxo-5-alpha-steroid 4-dehydrogenase 3 / polyprenol reductase: srd5a3 (117496175).
  Polyprenol => ditrans,polycis-Polyprenal. Polyprenol + NAD+ <=> ditrans,polycis-Polyprenal + NADH + H+ (R13402, EC 1.1.1.441). Catalysed by polyprenol dehydrogenase [NAD(P)H]: 117485873, dhrsx (117498943).
  ditrans,polycis-Polyprenal => Dolichal. Dolichal + NADP+ <=> ditrans,polycis-Polyprenal + NADPH + H+ (R13444, EC 1.3.1.94). Catalysed by 3-oxo-5-alpha-steroid 4-dehydrogenase 3 / polyprenol reductase: srd5a3.
  Dolichal => Dolichol. Dolichol + NADP+ <=> Dolichal + NADPH + H+ (R13403, EC 1.1.1.441). Catalysed by polyprenol dehydrogenase [NAD(P)H]: 117485873, dhrsx.

## Interactions and regulation (reference wiring, genes placed by orthology)
  man1b1b/man1b1a is linked to man1a1 group (man1a1, man1a2, 117486858 [MAN1A_C], 117500575 [MAN1A_C]) (relation type not given).
  man1a1 group is linked to mgat1a/mgat1b (relation type not given).

## Other genes on the map
  st6gal2a (117480962): beta-galactoside alpha-2,6-sialyltransferase 2 [K00779; EC 2.4.3.1]

This pathway is N-Glycan biosynthesis - Trematomus bernacchii (emerald rockcod).
KEGG pathway tben00510
Class: Metabolism > Glycan biosynthesis and metabolism

## Modules complete in this genome
  N-glycan precursor biosynthesis (M00055)
  N-glycosylation by oligosaccharyltransferase (M00072)
  N-glycan precursor trimming (M00073)
  N-glycan biosynthesis, complex type (M00075)
